MapMan bin: Cell cycle organisation > mitosis and meiosis > sister chromatid separation
Species: Lactuca sativa
Database: MapMan bin assignment (PLAZA 5.0)
Identifier: 13.3.4
Parent bin: Cell cycle organisation > mitosis and meiosis
Child terms with annotated genes: Cell cycle organisation > mitosis and meiosis > sister chromatid separation > cohesin regulator complex (9); Cell cycle organisation > mitosis and meiosis > sister chromatid separation > cohesin loading (4); Cell cycle organisation > mitosis and meiosis > sister chromatid separation > cohesin establishment (10); Cell cycle organisation > mitosis and meiosis > sister chromatid separation > cohesin dissociation (6); Cell cycle organisation > mitosis and meiosis > sister chromatid separation > spindle assembly checkpoint machinery (13); Cell cycle organisation > mitosis and meiosis > sister chromatid separation > meiosis II spindle orientation (2)

Cell cycle organisation > mitosis and meiosis > sister chromatid separation > cohesin regulator complex (9):
Lsat_1_v5_gn_2_27661, Lsat_1_v5_gn_1_108760, Lsat_1_v5_gn_8_92740, Lsat_1_v5_gn_4_2320, Lsat_1_v5_gn_2_27520, Lsat_1_v5_gn_4_185460, Lsat_1_v5_gn_2_108360, Lsat_1_v5_gn_9_70441, Lsat_1_v5_gn_9_5121

Cell cycle organisation > mitosis and meiosis > sister chromatid separation > cohesin loading (4):
Lsat_1_v5_gn_5_131141, Lsat_1_v5_gn_5_176920, Lsat_1_v5_gn_6_93760, Lsat_1_v5_gn_3_98161

Cell cycle organisation > mitosis and meiosis > sister chromatid separation > cohesin establishment (10):
Lsat_1_v5_gn_4_63920, Lsat_1_v5_gn_1_58161, Lsat_1_v5_gn_4_134440, Lsat_1_v5_gn_3_22060, Lsat_1_v5_gn_6_113040, Lsat_1_v5_gn_6_77201, Lsat_1_v5_gn_1_130161, Lsat_1_v5_gn_7_19080, Lsat_1_v5_gn_1_27721, Lsat_1_v5_gn_4_87100

Cell cycle organisation > mitosis and meiosis > sister chromatid separation > cohesin dissociation (6):
- Lsat_1_v5_gn_6_44580
- Lsat_1_v5_gn_5_70921
- Lsat_1_v5_gn_1_119700
- Lsat_1_v5_gn_9_71621
- Lsat_1_v5_gn_5_109460
- Lsat_1_v5_gn_8_18641

Cell cycle organisation > mitosis and meiosis > sister chromatid separation > spindle assembly checkpoint machinery (13):
Lsat_1_v5_gn_2_3201, Lsat_1_v5_gn_6_112781, Lsat_1_v5_gn_7_85260, Lsat_1_v5_gn_0_42421, Lsat_1_v5_gn_1_8300, Lsat_1_v5_gn_8_46820, Lsat_1_v5_gn_9_111820, Lsat_1_v5_gn_4_66841, Lsat_1_v5_gn_3_29441, Lsat_1_v5_gn_1_16241, Lsat_1_v5_gn_5_104280, Lsat_1_v5_gn_5_126560, Lsat_1_v5_gn_2_124280

Cell cycle organisation > mitosis and meiosis > sister chromatid separation > meiosis II spindle orientation (2):
- Lsat_1_v5_gn_3_35120
- Lsat_1_v5_gn_8_33181
